Porphyrin metabolism - Lacticaseibacillus zeae
KEGG pathway lze00860
Organism: Lacticaseibacillus zeae (Prokaryotes > Bacteria > Bacilli > Lacticaseibacillus)
Projected from a reference pathway through KEGG orthologs, so not all of it need apply to this organism.
Class: Metabolism > Metabolism of cofactors and vitamins

## Reactions
  Coproporphyrinogen III => Protoporphyrinogen IX. Coproporphyrinogen III + 2 S-Adenosyl-L-methionine <=> Protoporphyrinogen IX + 2 CO2 + 2 L-Methionine + 2 5'-Deoxyadenosine (R06895, EC 1.3.98.3). Catalysed by oxygen-independent coproporphyrinogen III oxidase: KG087_07450.
  Protoporphyrin => Heme. Protoporphyrin + Fe2+ <=> Heme + 2 H+ (R00310, EC 4.98.1.1). Catalysed by protoporphyrin/coproporphyrin ferrochelatase: hemH (KG087_09230).
  Cob(II)yrinate a,c diamide => Adenosyl cobyrinate a,c diamide. 2 ATP + 2 Cob(II)yrinate a,c diamide + [Reduced NADPH---hemoprotein reductase] <=> 2 Triphosphate + 2 Adenosyl cobyrinate a,c diamide + [Oxidized NADPH---hemoprotein reductase] (R12184, EC 2.5.1.17). Catalysed by cob(I)alamin adenosyltransferase: KG087_10710.
  Coproporphyrin III => Fe-coproporphyrin III. Fe-coproporphyrin III + 2 H+ <=> Coproporphyrin III + Fe2+ (R11329, EC 4.99.1.9). Catalysed by protoporphyrin/coproporphyrin ferrochelatase: hemH.
  Cob(I)yrinate a,c diamide => Adenosyl cobyrinate a,c diamide. Cob(I)yrinate a,c diamide + ATP <=> Adenosyl cobyrinate a,c diamide + Triphosphate (R05220, EC 2.5.1.17). Catalysed by cob(I)alamin adenosyltransferase: KG087_10710.
  Bilirubin beta-diglucuronide => D-Urobilinogen. Bilirubin beta-diglucuronide + 2 H2O + 3 Reduced acceptor <=> D-Urobilinogen + 2 D-Glucuronate + 3 Acceptor (R04979, EC 3.2.1.31). Catalysed by beta-glucuronidase: uidA (KG087_00160).
  Cob(I)alamin => Cobamide coenzyme. ATP + Cob(I)alamin <=> Triphosphate + Cobamide coenzyme (R01492, EC 2.5.1.17). Catalysed by cob(I)alamin adenosyltransferase: KG087_10710.
  Cobinamide => Adenosyl cobinamide. ATP + Cobinamide <=> Triphosphate + Adenosyl cobinamide (R07268, EC 2.5.1.17). Catalysed by cob(I)alamin adenosyltransferase: KG087_10710.
